# Coenzyme metabolism > chlorophyll metabolism > chlorophyll biosynthesis > magnesium-chelatase complex

Organism: Prasinoderma coloniale
Source: MapMan bin assignment (PLAZA 5.0)

Coenzyme metabolism > chlorophyll metabolism > chlorophyll biosynthesis > magnesium-chelatase complex > component CHLD (1):
PRCOL_00004019

Coenzyme metabolism > chlorophyll metabolism > chlorophyll biosynthesis > magnesium-chelatase complex > component CHLH (1):
PRCOL_00001535

Coenzyme metabolism > chlorophyll metabolism > chlorophyll biosynthesis > magnesium-chelatase complex > component CHLI (1):
- PRCOL_00004252

Coenzyme metabolism > chlorophyll metabolism > chlorophyll biosynthesis > magnesium-chelatase complex > accessory component GUN4 (1):
- PRCOL_00006170

Identifier: 7.13.1.1
Parent bin: Coenzyme metabolism > chlorophyll metabolism > chlorophyll biosynthesis
Child terms with annotated genes: Coenzyme metabolism > chlorophyll metabolism > chlorophyll biosynthesis > magnesium-chelatase complex > component CHLD (1); Coenzyme metabolism > chlorophyll metabolism > chlorophyll biosynthesis > magnesium-chelatase complex > component CHLH (1); Coenzyme metabolism > chlorophyll metabolism > chlorophyll biosynthesis > magnesium-chelatase complex > component CHLI (1); Coenzyme metabolism > chlorophyll metabolism > chlorophyll biosynthesis > magnesium-chelatase complex > accessory component GUN4 (1)
